A KEGG organism pathway
Organism: Acyrthosiphon pisum (pea aphid) (Eukaryotes > Animals > Insects > other Insecta)
Genes are placed on KEGG's reference pathway by orthology. The organism may not use every step.

## Interactions and regulation (reference wiring, genes placed by orthology)
  wb group (wb, LanA, LanB1, LanB2) activates mys/100165469 [ITGB1].
  Col4a1 group (Col4a1, 100168286 [COL1A], 100164192 [COL2A], 100163579 [COL4A], 100168379 [COL4A], 100159937 [COL9A]) activates mys/100165469 [ITGB1].
  wb group activates mys/100165469 [ITGB1].
  Col4a1 group activates mys/100165469 [ITGB1].
  wb group activates mys/100165469 [ITGB1].
  Tsp activates mys/100165469 [ITGB1].
  wb group activates mys/100165469 [ITGB1].
  Tsp activates mys/100165469 [ITGB1].
  Col4a1 group activates mys/100165469 [ITGB1].
  Col4a1 group activates mys/100165469 [ITGB1].
  wb group activates the complex of mys/100165469 [ITGB1] + mew.
  Tsp activates mys/100165469 [ITGB1].
  Tsp group (Col4a1, Tsp, wb, LanA, LanB1, LanB2, 100168286 [COL1A], 100164192 [COL2A], 100163579 [COL4A], 100168379 [COL4A], 100159937 [COL9A]) activates the complex of mys/100165469 [ITGB1] + mew/100169166 [ITGA8].
  The complex of mys/100165469 [ITGB1] + mew/100169166 [ITGA8] activates cher/jbug, 100162757 [TLN], Vinc, 100168156 [PXN], Actn, 100163397 [FERMT2], the complex of parvin + stck + Ilk, Fak and Src64B.
  100168156 [PXN] activates 100145822 [ACTB_G1] group (100145822 [ACTB_G1], 100165066 [ACTB_G1], 100166065 [ACTB_G1], 100169280 [ACTB_G1]).
  Vinc activates 100145822 [ACTB_G1] group.
  100162757 [TLN] activates 100145822 [ACTB_G1] group.
  cher/jbug activates 100145822 [ACTB_G1] group.
  The complex of parvin + stck + Ilk activates 100145822 [ACTB_G1] group.
  Actn activates 100145822 [ACTB_G1] group.
  Src64B activates Pi3K92E/100160876 [PIK3R1_2_3]/100164045 [PIK3R1_2_3].
  Pi3K92E/100160876 [PIK3R1_2_3]/100164045 [PIK3R1_2_3] indirectly activates Akt.
  Akt activates mTor by phosphorylation.
  Fak activates Pi3K92E/100160876 [PIK3R1_2_3]/100164045 [PIK3R1_2_3].
  Ilk inhibits 100168568 [GSK3B] by phosphorylation.
  Ilk activates Akt by phosphorylation.
  100168568 [GSK3B] inhibits arm/100162045 [CTNNB1] by phosphorylation.
  arm/100162045 [CTNNB1] indirectly activates 100164890 [CCND2]/100167546 [CCND2].
  Mtl/100165022 [RAC1]/100168858 [RAC1] indirectly activates 100145822 [ACTB_G1] group.
  Cdc42 indirectly activates 100145822 [ACTB_G1] group.
  100169635 [IGF1] activates Egfr/Pvr.
  Egfr/Pvr binds 100161543 [NCK2].
  100161543 [NCK2] binds stck.

## Genes
  100168286: collagen alpha-1(III) chain [K06236]
  100164192: collagen alpha-1(I) chain [K19719]
  Col4a1 (100161577): collagen alpha-1(IV) chain [K06237]
  100163579: collagen alpha-5(IV) chain [K06237]
  100168379: collagen alpha-2(IV) chain isoform X12 [K06237]
  100159937: collagen alpha-1(IX) chain [K08131]
  wb (100162936): laminin subunit alpha-1 [K05637]
  LanA (100169395): laminin subunit alpha [K06240]
  LanB1 (100159769): LOW QUALITY PROTEIN: laminin subunit beta-1 [K05636]
  LanB2 (100160481): laminin subunit gamma-1 isoform X1 [K05635]
  100165469: integrin beta-PS-like [K05719]
  mys (100569662): integrin beta-PS [K05719]
  Tsp (100168802): cartilage oligomeric matrix protein [K04659]
  mew (100160279): integrin alpha-PS1 isoform X1 [K06583]
  100169166: integrin alpha-PS2 [K06584]
  cher (100162552): filamin-A isoform X1 [K04437]
  jbug (100167253): filamin-A isoform X2 [K04437]
  100162757: LOW QUALITY PROTEIN: talin-1 [K06271]
  100168156: paxillin isoform X3 [K05760]
  Vinc (100167107): vinculin [K05700]
  Actn (100159279): alpha-actinin, sarcomeric isoform X1 [K05699]
  100163397: unc-112-related protein [K17083]
  parvin (100159208): parvin [K06275]
  Ilk (100163230): integrin-linked protein kinase [K06272; EC 2.7.11.1]
  stck (100164332): LIM and senescent cell antigen-like-containing domain protein 1 [K23354]
  100145822: actin related protein 1 [K05692]
  100165066: actin-87E [K05692]
  100166065: actin-42A [K05692]
  100169280: actin related protein 1 [K05692]
  Mtl (100163291): ras-related C3 botulinum toxin substrate 1 [K04392]
  100165022: ras-related C3 botulinum toxin substrate 1 isoform Rac1-like [K04392]
  100168858: ras-related protein Rac1 [K04392]
  Cdc42 (100145828): cell division cycle 42 [K04393]
  100168568: LOW QUALITY PROTEIN: protein kinase shaggy [K03083; EC 2.7.11.26]
  100162045: armadillo segment polarity protein isoform X1 [K02105]
  arm (100166193): armadillo segment polarity protein isoform X1 [K02105]
  100164890: G1/S-specific cyclin-D2 [K10151]
  100167546: cyclin D2-like [K10151]
  Akt (100160970): RAC serine/threonine-protein kinase [K04456; EC 2.7.11.1]
  mTor (100163481): serine/threonine-protein kinase mTOR [K07203; EC 2.7.11.1]
  Fak (100160998): focal adhesion kinase 1 isoform X2 [K05725; EC 2.7.10.2]
  Src64B (100160649): tyrosine-protein kinase Src64B [K05704; EC 2.7.10.2]
  Pi3K92E (100160001): phosphatidylinositol 4,5-bisphosphate 3-kinase catalytic subunit delta isoform [K00922; EC 2.7.1.153]
  100160876: phosphatidylinositol 3-kinase regulatory subunit gamma [K02649]
  100164045: phosphatidylinositol 3-kinase regulatory subunit gamma [K02649]
  100169635: uncharacterized protein LOC100169635 [K05459]
  Egfr (100168353): epidermal growth factor receptor isoform X1 [K04361; EC 2.7.10.1]
  Pvr (100159169): vascular endothelial growth factor receptor 1 isoform X3 [K05096; EC 2.7.10.1]
  100161543: cytoplasmic protein NCK1 [K19862]

Name of this pathway: Integrin signaling - Acyrthosiphon pisum (pea aphid)
KEGG pathway api04518
